Methane metabolism - Bifidobacterium pseudolongum
KEGG pathway bpsp00680
Organism: Bifidobacterium pseudolongum (Prokaryotes > Bacteria > Actinomycetota > Bifidobacterium)
Genes are placed on KEGG's reference pathway by orthology. The organism may not use every step.
Class: Metabolism > Energy metabolism

[Serine biosynthesis, glycerate-3P => serine (module M00020, complete in this genome)]
1) 3-Phospho-D-glycerate => 3-Phosphonooxypyruvate. 3-Phospho-D-glycerate + NAD+ <=> 3-Phosphonooxypyruvate + NADH + H+ (R01513, EC 1.1.1.95). Catalysed by D-3-phosphoglycerate dehydrogenase / 2-oxoglutarate reductase: AH67_06530.
2) 3-Phosphonooxypyruvate => O-Phospho-L-serine. O-Phospho-L-serine + 2-Oxoglutarate <=> 3-Phosphonooxypyruvate + L-Glutamate (R04173, EC 2.6.1.52). Catalysed by phosphoserine aminotransferase: AH67_02500.
3) O-Phospho-L-serine => L-Serine. O-Phospho-L-serine + H2O <=> L-Serine + Orthophosphate (R00582, EC 3.1.3.3). Catalysed by phosphoserine phosphatase: AH67_03510.

[Further reactions]
- 2-Phospho-D-glycerate <=> Phosphoenolpyruvate. 2-Phospho-D-glycerate <=> Phosphoenolpyruvate + H2O (R00658, EC 4.2.1.11). Catalysed by enolase 1/2/3: eno (AH67_05625).
- Phosphoenolpyruvate => Oxaloacetate. Orthophosphate + Oxaloacetate <=> H2O + Phosphoenolpyruvate + CO2 (R00345, EC 4.1.1.31). Catalysed by phosphoenolpyruvate carboxylase: AH67_00335.
- Acetate <=> Acetyl phosphate. ATP + Acetate <=> ADP + Acetyl phosphate (R00315, EC 2.7.2.1). Catalysed by acetate kinase: AH67_05125.
- Acetyl phosphate <=> Acetyl-CoA. Acetyl-CoA + Orthophosphate <=> CoA + Acetyl phosphate (R00230, EC 2.3.1.8). Catalysed by phosphate acetyltransferase: AH67_05115.
- Glycerone phosphate <=> D-Fructose 1,6-bisphosphate. D-Fructose 1,6-bisphosphate <=> Glycerone phosphate + D-Glyceraldehyde 3-phosphate (R01068, EC 4.1.2.13). Catalysed by fructose-bisphosphate aldolase, class II: AH67_00625.
- 2-Phospho-D-glycerate <=> 3-Phospho-D-glycerate (R01518, EC 5.4.2.11). Catalysed by 2,3-bisphosphoglycerate-dependent phosphoglycerate mutase: AH67_02465, AH67_04090.

[Modules complete in this genome]
- Serine biosynthesis, glycerate-3P => serine (M00020)
